3-phenylpropanoate degradation in Mycobacterium ostraviense

Class: Aromatic compound metabolism. Proteins placed by automatic annotation (unreviewed entries).

Member: 3-carboxyethylcatechol 2,3-dioxygenase (EC 1.13.11.16). Genes: mhpB (A4G28_08925, A0A163XYP4)
  3-(2,3-dihydroxyphenyl)propanoate + O2 = (2Z,4E)-2-hydroxy-6-oxonona-2,4-dienedioate + H(+) [RHEA:23840]
  (2E)-3-(2,3-dihydroxyphenyl)prop-2-enoate + O2 = (2Z,4E,7E)-2-hydroxy-6-oxonona-2,4,7-trienedioate + H(+) [RHEA:25054]
Member: 3-(3-hydroxy-phenyl)propanoic acid hydroxylase (EC 1.14.13.127). Genes: mhpA (A4G28_08920, A0A163XYK5)
  3-(3-hydroxyphenyl)propanoate + NADH + O2 + H(+) = 3-(2,3-dihydroxyphenyl)propanoate + NAD(+) + H2O [RHEA:24785]
  (2E)-3-(3-hydroxyphenyl)prop-2-enoate + NADH + O2 + H(+) = (2E)-3-(2,3-dihydroxyphenyl)prop-2-enoate + NAD(+) + H2O [RHEA:27846]
